Organism: Rhodamnia argentea. Proteins placed by automatic annotation (unreviewed entries).

Other members. Genes: LOC115729770 (A0A8B8N1L0), LOC115736960 (A0A8B8NQE6), LOC115744419 (A0A8B8PMN1)

Pathway: polypeptide chain elongation (protein biosynthesis) in Rhodamnia argentea.
